A KEGG organism pathway
Organism: Dolosigranulum pigrum (Prokaryotes > Bacteria > Bacilli > Dolosigranulum)
The steps and any description are KEGG's general ones. This genome's genes are matched to them by orthology.

Reactions:
- D-Fructose 6-phosphate <=> D-Mannose 6-phosphate. D-Mannose 6-phosphate <=> D-Fructose 6-phosphate (R00772, EC 5.3.1.8). Catalysed by mannose-6-phosphate isomerase: manA (FNV33_01070).
- D-Fructose => D-Fructose 6-phosphate. ATP + D-Fructose <=> ADP + D-Fructose 6-phosphate (R00760, EC 2.7.1.4). Catalysed by fructokinase: FNV33_06950.
- D-Fructose 6-phosphate => D-Fructose 1,6-bisphosphate. ATP + D-Fructose 6-phosphate <=> ADP + D-Fructose 1,6-bisphosphate (R00756, EC 2.7.1.11). Catalysed by 6-phosphofructokinase 1: pfkA (FNV33_06270).
- D-Glyceraldehyde 3-phosphate <=> Glycerone phosphate (R01015, EC 5.3.1.1). Catalysed by triosephosphate isomerase (TIM): FNV33_02160, FNV33_03310.
- D-Fructose 1-phosphate => D-Fructose 1,6-bisphosphate. ATP + D-Fructose 1-phosphate <=> ADP + D-Fructose 1,6-bisphosphate (R13203, EC 2.7.1.56). Catalysed by 1-phosphofructokinase: pfkB (FNV33_07270).
- D-Fructose => D-Fructose 1-phosphate. Protein N(pi)-phospho-L-histidine + D-Fructose <=> Protein histidine + D-Fructose 1-phosphate (R03232, EC 2.7.1.202). Catalysed by fructose PTS system EIIBC or EIIC component: FNV33_07265.
- D-Mannose => D-Mannose 6-phosphate. Protein N(pi)-phospho-L-histidine + D-Mannose <=> Protein histidine + D-Mannose 6-phosphate (R02630, EC 2.7.1.191). Catalysed by mannose PTS system EIIAB component: manX (FNV33_01005), FNV33_01010; mannose PTS system EIIC component: FNV33_01000; mannose PTS system EIID component: FNV33_00995.
- D-Sorbitol => Sorbitol 6-phosphate. Protein N(pi)-phospho-L-histidine + D-Sorbitol <=> Protein histidine + Sorbitol 6-phosphate (R05820, EC 2.7.1.198). Catalysed by glucitol/sorbitol PTS system EIIA component: FNV33_03755; glucitol/sorbitol PTS system EIIB component: FNV33_03750; glucitol/sorbitol PTS system EIIC component: srlA (FNV33_03745).
- Sorbitol 6-phosphate <=> D-Fructose 6-phosphate. Sorbitol 6-phosphate + NAD+ <=> D-Fructose 6-phosphate + NADH + H+ (R07133, EC 1.1.1.140). Catalysed by sorbitol-6-phosphate 2-dehydrogenase: FNV33_03720.
- D-Mannitol 1-phosphate <=> D-Fructose 6-phosphate. D-Mannitol 1-phosphate + NAD+ <=> D-Fructose 6-phosphate + NADH + H+ (R00758, EC 1.1.1.17). Catalysed by mannitol-1-phosphate 5-dehydrogenase: FNV33_03715.
- Mannitol => D-Mannitol 1-phosphate. Protein N(pi)-phospho-L-histidine + Mannitol <=> Protein histidine + D-Mannitol 1-phosphate (R02704, EC 2.7.1.197). Catalysed by mannitol PTS system EIIA component: FNV33_03710; mannitol PTS system EIICBA or EIICB component: FNV33_03700.

The pathway described above: Fructose and mannose metabolism - Dolosigranulum pigrum
KEGG pathway dpm00051
Class: Metabolism > Carbohydrate metabolism
